MapMan bin: Protein homeostasis > ubiquitin-proteasome system > ubiquitin-fold protein deconjugation > SUMO deconjugation > peptidase (DeSI)
Species: Triticum aestivum
Database: MapMan bin assignment (PLAZA 5.0)
Identifier: 19.2.3.2.5
Parent bin: Protein homeostasis > ubiquitin-proteasome system > ubiquitin-fold protein deconjugation > SUMO deconjugation

Genes assigned to this bin (5):
- LOC123045220 (uncharacterized LOC123045220)
- LOC123121032 (uncharacterized protein KIAA0754)
- LOC123146103 (desumoylating isopeptidase 1)
- LOC123128941 (desumoylating isopeptidase 1)
- LOC123181013 (uncharacterized protein KIAA0754)
